Tricarboxylic acid cycle in Nonlabens agnitus

Class: Carbohydrate metabolism. Proteins placed by automatic annotation (unreviewed entries).

Sub-pathway: (S)-malate from fumarate
Step 1 of 1: fumarate hydratase (EC 4.2.1.2). Genes: fumC (BST86_05050, A0A2S9WT72)
  (S)-malate = fumarate + H2O [RHEA:12460]

Sub-pathway: isocitrate from oxaloacetate
Step 1 of 2: citrate synthase (unknown stereospecificity) (EC 2.3.3.16); citrate (Si)-synthase (EC 2.3.3.1). Genes: BST86_00940 (A0A2S9WQL0)
  oxaloacetate + acetyl-CoA + H2O = citrate + CoA + H(+) [RHEA:16845]
Step 2 of 2: aconitate hydratase (EC 4.2.1.3). Genes: BST86_01135 (A0A2S9WQL8)
  citrate = D-threo-isocitrate [RHEA:10336]

Sub-pathway: succinate from succinyl-CoA (ligase route)
Step 1 of 1: succinate--CoA ligase (ADP-forming) (EC 6.2.1.5); succinate--CoA ligase (GDP-forming) (EC 6.2.1.4). Genes: sucD (BST86_05180, A0A2S9WSS1), sucC (BST86_05260, A0A2S9WST3)
  succinate + ATP + CoA = succinyl-CoA + ADP + phosphate [RHEA:17661]
  GTP + succinate + CoA = succinyl-CoA + GDP + phosphate [RHEA:22120]
